Bile acid biosynthesis in Eulacestoma nigropectus

Class: Lipid metabolism. Proteins placed by automatic annotation (unreviewed entries).

Other members. Genes: Cyp7a1 (EULNIG_R02734, A0A7K8DNE5)
